L-histidine degradation into L-glutamate in Kosmotoga pacifica

Class: Amino-acid degradation. Proteins placed by automatic annotation (unreviewed entries).

Sub-pathway: N-formimidoyl-L-glutamate from L-histidine
Step 1 of 3: histidine ammonia-lyase (EC 4.3.1.3). Genes: IX53_01580 (A0A0G2Z9G9)
  L-histidine = trans-urocanate + NH4(+) [RHEA:21232]
Step 2 of 3: urocanate hydratase (EC 4.2.1.49). Genes: IX53_09240 (A0A0G2Z8Q4)
  4-imidazolone-5-propanoate = trans-urocanate + H2O [RHEA:13101]
Step 3 of 3: imidazolonepropionase (EC 3.5.2.7). Genes: IX53_04630 (A0A0G2ZAU3)
  4-imidazolone-5-propanoate + H2O = N-formimidoyl-L-glutamate [RHEA:23660]

Not placed at a step:
Other members. Genes: IX53_04625 (A0A0G2Z6I9)
